Selenocysteinyl-tRNA(Sec) biosynthesis in Rubricella aquisinus

Class: Aminoacyl-tRNA biosynthesis. Proteins placed by automatic annotation (unreviewed entries).

Sub-pathway: L-seryl-tRNA(Sec) from L-serine and tRNA(Sec)
Step 1 of 1: serine--tRNA ligase (EC 6.1.1.11). Genes: serS (FHS89_002438, A0A840X6T5)
  tRNA(Ser) + L-serine + ATP = L-seryl-tRNA(Ser) + AMP + diphosphate + H(+) [RHEA:12292]
  tRNA(Sec) + L-serine + ATP = L-seryl-tRNA(Sec) + AMP + diphosphate + H(+) [RHEA:42580]
